# Citrate cycle (TCA cycle) - Thermoanaerobacter wiegelii
KEGG pathway twi00020
Organism: Thermoanaerobacter wiegelii (Prokaryotes > Bacteria > Clostridia > Thermoanaerobacter)
Genes are placed on KEGG's reference pathway by orthology. The organism may not use every step.
Class: Metabolism > Carbohydrate metabolism

[Pyruvate oxidation, pyruvate => acetyl-CoA (module M00307, complete in this genome)]
1. Pyruvate + Thiamin diphosphate => 2-(alpha-Hydroxyethyl)thiamine diphosphate. Reaction R00014. No gene is listed for this step.
2. 2-(alpha-Hydroxyethyl)thiamine diphosphate + Enzyme N6-(lipoyl)lysine => [Dihydrolipoyllysine-residue acetyltransferase] S-acetyldihydrolipoyllysine + Thiamin diphosphate. Reaction R03270. No gene is listed for this step.
3. [Dihydrolipoyllysine-residue acetyltransferase] S-acetyldihydrolipoyllysine <=> Acetyl-CoA + Enzyme N6-(dihydrolipoyl)lysine. Acetyl-CoA + Enzyme N6-(dihydrolipoyl)lysine <=> CoA + [Dihydrolipoyllysine-residue acetyltransferase] S-acetyldihydrolipoyllysine (R02569, EC 2.3.1.12). Catalysed by pyruvate dehydrogenase E2 component (dihydrolipoyllysine-residue acetyltransferase): Thewi_1627, Thewi_2360.
- Alternative to steps 1-3: Pyruvate => Acetyl-CoA. Pyruvate + CoA + NAD+ <=> Acetyl-CoA + CO2 + NADH + H+ (R00209, EC 1.2.1.104). Catalysed by dihydrolipoyl dehydrogenase: Thewi_0096, Thewi_0296; pyruvate dehydrogenase E2 component (dihydrolipoyllysine-residue acetyltransferase): Thewi_1627, Thewi_2360. Alternatively: 2 Reduced ferredoxin + Acetyl-CoA + CO2 + 2 H+ <=> 2 Oxidized ferredoxin + Pyruvate + CoA (R01196, EC 1.2.7.1, 1.2.7.11). Catalysed by 2-oxoglutarate/2-oxoacid ferredoxin oxidoreductase subunit alpha: Thewi_1295, Thewi_2183; 2-oxoglutarate/2-oxoacid ferredoxin oxidoreductase subunit beta: Thewi_1296, Thewi_2182; pyruvate-ferredoxin/flavodoxin oxidoreductase: Thewi_0500, Thewi_2348. Alternatively: Pyruvate + CoA + Oxidized flavodoxin <=> Acetyl-CoA + CO2 + Reduced flavodoxin (R10866, EC 1.2.8.1). Catalysed by pyruvate-ferredoxin/flavodoxin oxidoreductase: Thewi_0500, Thewi_2348.
4. Enzyme N6-(dihydrolipoyl)lysine <=> Enzyme N6-(lipoyl)lysine. Enzyme N6-(dihydrolipoyl)lysine + NAD+ <=> Enzyme N6-(lipoyl)lysine + NADH + H+ (R07618, EC 1.8.1.4). Catalysed by dihydrolipoyl dehydrogenase: Thewi_0096, Thewi_0296.

[Citrate cycle (TCA cycle, Krebs cycle) (module M00009, partly present)]
1. Acetyl-CoA + Oxaloacetate <=> Citrate. Reaction R00351. No gene is listed for this step.
2. Citrate <=> Isocitrate. Citrate <=> cis-Aconitate + H2O (R01325, EC 4.2.1.3). Catalysed by aconitate hydratase: Thewi_0532. Then: Isocitrate <=> cis-Aconitate + H2O (R01900, EC 4.2.1.3). Catalysed by aconitate hydratase: Thewi_0532. Alternatively: Citrate <=> Isocitrate (R01324, EC 4.2.1.3). Catalysed by aconitate hydratase: Thewi_0532.
3. Isocitrate => 2-Oxoglutarate. Isocitrate + NADP+ <=> Oxalosuccinate + NADPH + H+ (R01899, EC 1.1.1.42). Catalysed by isocitrate dehydrogenase: Thewi_0462. Then: Oxalosuccinate <=> 2-Oxoglutarate + CO2 (R00268, EC 1.1.1.42). Catalysed by isocitrate dehydrogenase: Thewi_0462. Alternatively: Isocitrate + NADP+ <=> 2-Oxoglutarate + CO2 + NADPH + H+ (R00267, EC 1.1.1.42). Catalysed by isocitrate dehydrogenase: Thewi_0462.
4. 2-Oxoglutarate + Enzyme N6-(lipoyl)lysine => [Dihydrolipoyllysine-residue succinyltransferase] S-succinyldihydrolipoyllysine. Reaction R00621 then R03316 or R01700. No gene is listed for this step.
5. [Dihydrolipoyllysine-residue succinyltransferase] S-succinyldihydrolipoyllysine <=> Succinyl-CoA + Enzyme N6-(dihydrolipoyl)lysine. Reaction R02570. No gene is listed for this step.
6. Enzyme N6-(dihydrolipoyl)lysine <=> Enzyme N6-(lipoyl)lysine. Reaction R07618 (Thewi_0096, Thewi_0296), as in step 4 of module M00307.
- Alternative to steps 4-5: 2-Oxoglutarate <=> Succinyl-CoA. 2 Reduced ferredoxin + Succinyl-CoA + CO2 + 2 H+ <=> 2 Oxidized ferredoxin + 2-Oxoglutarate + CoA (R01197, EC 1.2.7.11, 1.2.7.3). Catalysed by 2-oxoglutarate/2-oxoacid ferredoxin oxidoreductase subunit alpha: Thewi_1295, Thewi_2183; 2-oxoglutarate/2-oxoacid ferredoxin oxidoreductase subunit beta: Thewi_1296, Thewi_2182; 2-oxoglutarate ferredoxin oxidoreductase subunit delta: Thewi_1294, Thewi_2184; 2-oxoglutarate ferredoxin oxidoreductase subunit gamma: Thewi_1297, Thewi_2181.
7. Succinyl-CoA <=> Succinate. Reaction R00405 or R00432 or R00727 or R10343. No gene is listed for this step.
8. Succinate <=> Fumarate. Reaction R02164. No gene is listed for this step.
9. Fumarate <=> (S)-Malate. (S)-Malate <=> Fumarate + H2O (R01082, EC 4.2.1.2). Catalysed by fumarate hydratase subunit alpha: Thewi_0086; fumarate hydratase subunit beta: Thewi_0087.
10. (S)-Malate => Oxaloacetate. Reaction R00342 or R00361. No gene is listed for this step.

[Further reactions]
- Oxaloacetate => Phosphoenolpyruvate. ATP + Oxaloacetate <=> ADP + Phosphoenolpyruvate + CO2 (R00341, EC 4.1.1.49). Catalysed by phosphoenolpyruvate carboxykinase (ATP): Thewi_1745.

[Modules complete in this genome]
- Gluconeogenesis, oxaloacetate => fructose-6P (M00003)
- Pyruvate oxidation, pyruvate => acetyl-CoA (M00307)
